MapMan bin: Protein biosynthesis > ribosome biogenesis > large ribosomal subunit (LSU) > LSU processome > pre-60S ribosomal subunit nuclear assembly > PES-BOP1-WDR12 (PeBoW) complex > component PES
Species: Saccharum spontaneum
Database: MapMan bin assignment (PLAZA 5.0)
Identifier: 17.1.2.2.1.10.1
Parent bin: Protein biosynthesis > ribosome biogenesis > large ribosomal subunit (LSU) > LSU processome > pre-60S ribosomal subunit nuclear assembly > PES-BOP1-WDR12 (PeBoW) complex

Genes assigned to this bin (2):
- Sspon.01G0046900-1B
- Sspon.01G0046900-2C
